Organism: Xiamenia xianingshaonis zg-886, genome GCF_017945865.1 (Actinomycetota); 10 of 16 orthologous groups of one pathway present.

- RsmA, 16S rRNA A1518 and A1519 N6-dimethyltransferase RsmA/KsgA/DIM1 (COG0030; EC 2.1.1.182): J7S26_RS06505 (WP_166340465.1, 356 aa)
- RsmB, 16S rRNA C967 or C1407 C5-methylase, RsmB/RsmF family (COG0144; EC 2.1.1.176): J7S26_RS04505 (WP_261428256.1, 545 aa)
- RsmD, 16S rRNA G966 N2-methylase RsmD (COG0742; EC 2.1.1.171): J7S26_RS03520 (WP_166339863.1, 213 aa)
- RsmE, 16S rRNA U1498 N3-methylase RsmE (COG1385; EC 2.1.1.193): J7S26_RS04150 (WP_261428742.1, 253 aa)
- RsmG, 16S rRNA G527 N7-methylase RsmG (COG0357; EC 2.1.1.170): J7S26_RS00035 (WP_166339062.1, 214 aa)
- RmsH, 16S rRNA C1402 N4-methylase RsmH (COG0275; EC 2.1.1.199): J7S26_RS02180 (WP_165061131.1, 324 aa)
- RsmI, 16S rRNA C1402 (ribose-2'-O) methylase RsmI (COG0313; EC 2.1.1.198): J7S26_RS06250 (WP_166339236.1, 293 aa)
- RimM, 16S rRNA maturation factor RimM (COG0806): J7S26_RS04635 (WP_261428272.1, 143 aa)
- RsuA, 16S rRNA U516 or 23S rRNA U2605 pseudouridylate synthase RsuA (COG1187; EC 5.4.99.19): J7S26_RS02825 (WP_166339758.1, 271 aa)
- YbeY, 16S rRNA maturation RNase YbeY (COG0319): J7S26_RS03895 (WP_166338698.1, 153 aa)
Not found in this genome: RsmC (COG2813), IMP4 (COG2136), Nop10 (COG2260), Tsr3 (COG2042), GAR1 (COG3277), RlmE (COG0293)

Pathway or system: 16S rRNA modification.
